A KEGG organism pathway
Organism: Cryptotermes secundus (drywood termite) (Eukaryotes > Animals > Insects > other Insecta)
Projected from a reference pathway through KEGG orthologs, so not all of it need apply to this organism.

## Reactions
* [Protein]-L-serine + UDP-N-acetyl-D-galactosamine => Tn antigen. UDP-N-acetyl-D-galactosamine + [Protein]-L-serine <=> UDP + Tn antigen (R05907, EC 2.4.1.41). Catalysed by polypeptide N-acetylgalactosaminyltransferase: Pgant1 (111861461), 111862124, 111862125, 111862630, Pgant2 (111863350), Pgant9 (111865593), Pgant7 (111866043), 111866050, Pgant6 (111871210).
* Tn antigen => Thomsen-Friedenreich antigen. UDP-D-galactose + Tn antigen <=> UDP + Thomsen-Friedenreich antigen (R05908, EC 2.4.1.122). Catalysed by C1GALT1-specific chaperone 1: 111872983.

The pathway described above: Mucin type O-glycan biosynthesis - Cryptotermes secundus (drywood termite)
KEGG pathway csec00512
Class: Metabolism > Glycan biosynthesis and metabolism
